Organism: Flavobacterium cheniae. Proteins placed by automatic annotation (unreviewed entries).

Member: glycerol-3-phosphate dehydrogenase [NAD(P)(+)] (EC 1.1.1.94); glycerol-3-phosphate dehydrogenase (NAD(+)) (EC 1.1.1.8). Genes: gpsA (IP97_01730, A0A562KFS5)
  sn-glycerol 3-phosphate + NAD(+) = dihydroxyacetone phosphate + NADH + H(+) [RHEA:11092]
  sn-glycerol 3-phosphate + NADP(+) = dihydroxyacetone phosphate + NADPH + H(+) [RHEA:11096]

Pathway: glycerophospholipid metabolism (membrane lipid metabolism) in Flavobacterium cheniae.
